Urate degradation in Shinella fusca

Class: Purine metabolism. Proteins placed by automatic annotation (unreviewed entries).

Sub-pathway: (S)-allantoin from urate
Step 3 of 3: 2-oxo-4-hydroxy-4-carboxy-5-ureidoimidazoline decarboxylase (EC 4.1.1.97). Genes: HNQ66_001985 (A0A7W8DU46)
  5-hydroxy-2-oxo-4-ureido-2,5-dihydro-1H-imidazole-5-carboxylate + H(+) = (S)-allantoin + CO2 [RHEA:26301]

Not placed at a step:
Other members. Genes: HNQ66_002366 (A0A7W8DUY1)
